A KEGG organism pathway
Organism: Enterobacter asburiae L1 (Prokaryotes > Bacteria > Enterobacteria > Enterobacter)
Genes are placed on KEGG's reference pathway by orthology. The organism may not use every step.

## Reaction sequence 1
Step 1: Acetyl-CoA <=> Acetyl phosphate. Acetyl-CoA + Orthophosphate <=> CoA + Acetyl phosphate (R00230, EC 2.3.1.8). Catalysed by phosphate acetyltransferase: DI57_03685.
Step 2: Acetyl phosphate <=> Acetate. ATP + Acetate <=> ADP + Acetyl phosphate (R00315, EC 2.7.2.1). Catalysed by acetate kinase: DI57_03690.

## Further reactions
  Taurine => 5-L-Glutamyl-taurine. (5-L-Glutamyl)-peptide + Taurine <=> Peptide + 5-L-Glutamyl-taurine (R01687, EC 2.3.2.2). Catalysed by gamma-glutamyltranspeptidase / glutathione hydrolase: DI57_14295, ggt (DI57_17105).
  Taurine => Aminoacetaldehyde + Sulfite. Taurine + 2-Oxoglutarate + Oxygen <=> Sulfite + Aminoacetaldehyde + Succinate + CO2 (R05320, EC 1.14.11.17). Catalysed by taurine dioxygenase: tauD (DI57_14020).

The pathway described above: Taurine and hypotaurine metabolism - Enterobacter asburiae L1
KEGG pathway eau00430
Class: Metabolism > Metabolism of other amino acids

## Modules complete in this genome
  Phosphate acetyltransferase-acetate kinase pathway, acetyl-CoA => acetate (M00579)
